Tetrahydrobiopterin biosynthesis in Canis lupus familiaris

Class: Cofactor biosynthesis. Proteins placed by automatic annotation (unreviewed entries).

Other members. Genes: BCO2 (A0A8I3MYK2)
